3-deoxy-D-manno-octulosonate biosynthesis in Cereibacter sphaeroides 2.4.1

Class: Carbohydrate biosynthesis. Proteins placed by automatic annotation (unreviewed entries).

Sub-pathway: 3-deoxy-D-manno-octulosonate from D-ribulose 5-phosphate
Step 2 of 3: 3-deoxy-8-phosphooctulonate synthase (EC 2.5.1.55). Genes: kdsA (RSP_3849, Q3HKN7)
  D-arabinose 5-phosphate + phosphoenolpyruvate + H2O = 3-deoxy-alpha-D-manno-2-octulosonate-8-phosphate + phosphate [RHEA:14053]
